Organism: Musa acuminata
Source: MapMan bin assignment (PLAZA 5.0)

Genes assigned to this bin (2):
- Ma03_g30840
- Ma07_g29060

MapMan bin: Photosynthesis > photophosphorylation > photosystem II > photosynthetic acclimation > non-photochemical quenching (NPQ) > qE/qZ-type quenching > regulatory protein (FLAP1)
Identifier: 1.1.1.5.3.1.4
Parent bin: Photosynthesis > photophosphorylation > photosystem II > photosynthetic acclimation > non-photochemical quenching (NPQ) > qE/qZ-type quenching
